Pyrroloquinoline quinone biosynthesis in Caballeronia calidae

Class: Cofactor biosynthesis. Proteins placed by automatic annotation (unreviewed entries).

Member: pyrroloquinoline-quinone synthase (EC 1.3.3.11). Genes: pqqC (AWB78_06836, A0A158EBA5), pqqC (AWB78_06968, A0A158EC26)
  6-(2-amino-2-carboxyethyl)-7,8-dioxo-1,2,3,4,7,8-hexahydroquinoline-2,4-dicarboxylate + 3 O2 = pyrroloquinoline quinone + 2 H2O2 + 2 H2O + H(+) [RHEA:10692]
Member: PqqA peptide cyclase (EC 1.21.98.4). Genes: pqqE (AWB78_06838, A0A158EBM5), pqqE (AWB78_06970, A0A158EDH3)
  [PQQ precursor protein] + S-adenosyl-L-methionine = E-Y cross-linked-[PQQ precursor protein] + 5'-deoxyadenosine + L-methionine + H(+) [RHEA:56836]
Other members. Genes: pqqA (AWB78_01206, A0A158A3B4), AWB78_02628 (A0A158BFS3), pqqB (AWB78_06835, A0A158EBB6), AWB78_06837 (A0A158EBN7), pqqB (AWB78_06967, A0A158EC02), AWB78_06969 (A0A158ECD6)
